MapMan bin: Carbohydrate metabolism > nucleotide sugar biosynthesis > GDP-L-fucose biosynthesis > salvage biosynthesis
Species: Oryza sativa ssp. indica
Database: MapMan bin assignment (PLAZA 5.0)
Identifier: 3.13.2.2
Parent bin: Carbohydrate metabolism > nucleotide sugar biosynthesis > GDP-L-fucose biosynthesis
Child terms with annotated genes: Carbohydrate metabolism > nucleotide sugar biosynthesis > GDP-L-fucose biosynthesis > salvage biosynthesis > bifunctional L-fucokinase and GDP-L-fucose pyrophosphorylase (1)

Carbohydrate metabolism > nucleotide sugar biosynthesis > GDP-L-fucose biosynthesis > salvage biosynthesis > bifunctional L-fucokinase and GDP-L-fucose pyrophosphorylase (1):
OsR498G0305116800.01
